Organism: Circinella minor. Proteins placed by automatic annotation (unreviewed entries).

Member: triose-phosphate isomerase (EC 5.3.1.1). Genes: INT45_002863 (A0A8H7S798)
  D-glyceraldehyde 3-phosphate = dihydroxyacetone phosphate [RHEA:18585]
Member: phosphoenolpyruvate carboxykinase (ATP) (EC 4.1.1.49). Genes: INT45_010690 (A0A8H7S131), INT45_010167 (A0A8H7SF17), INT45_000584 (A0A8H7VKT5)
  oxaloacetate + ATP = phosphoenolpyruvate + ADP + CO2 [RHEA:18617]
Member: pyruvate carboxylase (EC 6.4.1.1). Genes: INT45_008115 (A0A8H7RY75)
  hydrogencarbonate + pyruvate + ATP = oxaloacetate + ADP + phosphate + H(+) [RHEA:20844]

Pathway: gluconeogenesis (carbohydrate biosynthesis) in Circinella minor.
